A KEGG organism pathway
Organism: Flavobacterium enshiense (Prokaryotes > Bacteria > Bacteroidota > Flavobacterium)
Derived from the reference map by orthology, which does not show that the pathway is active here.

Reaction sequence 1:
1. L-Aspartate => 4-Phospho-L-aspartate. ATP + L-Aspartate <=> ADP + 4-Phospho-L-aspartate (R00480, EC 2.7.2.4). Catalysed by aspartate kinase: LZF87_02110; bifunctional aspartokinase / homoserine dehydrogenase 1: thrA (LZF87_11985).
2. 4-Phospho-L-aspartate => L-Aspartate 4-semialdehyde. L-Aspartate 4-semialdehyde + Orthophosphate + NADP+ <=> 4-Phospho-L-aspartate + NADPH + H+ (R02291, EC 1.2.1.11). Catalysed by aspartate-semialdehyde dehydrogenase: LZF87_04295.
3. L-Aspartate 4-semialdehyde => (2S,4S)-4-Hydroxy-2,3,4,5-tetrahydrodipicolinate. L-Aspartate 4-semialdehyde + Pyruvate <=> (2S,4S)-4-Hydroxy-2,3,4,5-tetrahydrodipicolinate + H2O (R10147, EC 4.3.3.7). Catalysed by 4-hydroxy-tetrahydrodipicolinate synthase: dapA (LZF87_12300).
4. (2S,4S)-4-Hydroxy-2,3,4,5-tetrahydrodipicolinate => 2,3,4,5-Tetrahydrodipicolinate. 2,3,4,5-Tetrahydrodipicolinate + NAD+ + H2O <=> (2S,4S)-4-Hydroxy-2,3,4,5-tetrahydrodipicolinate + NADH + H+ (R04198, EC 1.17.1.8). Catalysed by 4-hydroxy-tetrahydrodipicolinate reductase: dapB (LZF87_07040). Alternatively: 2,3,4,5-Tetrahydrodipicolinate + NADP+ + H2O <=> (2S,4S)-4-Hydroxy-2,3,4,5-tetrahydrodipicolinate + NADPH + H+ (R04199, EC 1.17.1.8). Catalysed by 4-hydroxy-tetrahydrodipicolinate reductase: dapB.
5. 2,3,4,5-Tetrahydrodipicolinate <=> LL-2,6-Diaminoheptanedioate. LL-2,6-Diaminoheptanedioate + 2-Oxoglutarate <=> 2,3,4,5-Tetrahydrodipicolinate + L-Glutamate + H2O (R07613, EC 2.6.1.83). Catalysed by LL-diaminopimelate aminotransferase: LZF87_05525.
6. LL-2,6-Diaminoheptanedioate <=> meso-2,6-Diaminoheptanedioate (R02735, EC 5.1.1.7). Catalysed by diaminopimelate epimerase: dapF (LZF87_00040).
7. meso-2,6-Diaminoheptanedioate => L-Lysine. meso-2,6-Diaminoheptanedioate <=> L-Lysine + CO2 (R00451, EC 4.1.1.20). Catalysed by diaminopimelate decarboxylase: lysA (LZF87_13520).

Reaction sequence 2 (genes listed for only part of it):
1. L-Aspartate => 4-Phospho-L-aspartate. Reaction R00480 (LZF87_02110, thrA), as in step 1 of reaction sequence 1.
2. 4-Phospho-L-aspartate => L-Aspartate 4-semialdehyde. Reaction R02291 (LZF87_04295), as in step 2 of reaction sequence 1.
3. L-Aspartate 4-semialdehyde => (2S,4S)-4-Hydroxy-2,3,4,5-tetrahydrodipicolinate. Reaction R10147 (dapA), as in step 3 of reaction sequence 1.
4. (2S,4S)-4-Hydroxy-2,3,4,5-tetrahydrodipicolinate => 2,3,4,5-Tetrahydrodipicolinate. Reaction R04198 (dapB), as in step 4 of reaction sequence 1. Alternatively: Reaction R04199 (dapB), as in step 4 of reaction sequence 1.
5. 2,3,4,5-Tetrahydrodipicolinate => N-Succinyl-2-L-amino-6-oxoheptanedioate. Succinyl-CoA + 2,3,4,5-Tetrahydrodipicolinate + H2O <=> CoA + N-Succinyl-2-L-amino-6-oxoheptanedioate (R04365, EC 2.3.1.117). Catalysed by 2,3,4,5-tetrahydropyridine-2,6-dicarboxylate N-succinyltransferase: LZF87_07695.
6. N-Succinyl-2-L-amino-6-oxoheptanedioate <=> N-Succinyl-LL-2,6-diaminoheptanedioate. N-Succinyl-LL-2,6-diaminoheptanedioate + 2-Oxoglutarate <=> N-Succinyl-2-L-amino-6-oxoheptanedioate + L-Glutamate (R04475, EC 2.6.1.17). Catalysed by acetylornithine/N-succinyldiaminopimelate aminotransferase: LZF87_07765, LZF87_12120.
7. N-Succinyl-LL-2,6-diaminoheptanedioate => LL-2,6-Diaminoheptanedioate. Reaction R02734. No gene is listed for this step.
8. LL-2,6-Diaminoheptanedioate <=> meso-2,6-Diaminoheptanedioate. Reaction R02735 (dapF), as in step 6 of reaction sequence 1.
9. meso-2,6-Diaminoheptanedioate => L-Lysine. Reaction R00451 (lysA), as in step 7 of reaction sequence 1.

Further reactions:
* meso-2,6-Diaminoheptanedioate => UDP-N-acetylmuramoyl-L-alanyl-gamma-D-glutamyl-meso-2,6-diaminopimelate. ATP + UDP-N-acetylmuramoyl-L-alanyl-D-glutamate + meso-2,6-Diaminoheptanedioate <=> ADP + Orthophosphate + UDP-N-acetylmuramoyl-L-alanyl-gamma-D-glutamyl-meso-2,6-diaminopimelate (R02788, EC 6.3.2.13). Catalysed by UDP-N-acetylmuramoyl-L-alanyl-D-glutamate--2,6-diaminopimelate ligase: LZF87_00980.
* UDP-N-acetylmuramoyl-L-alanyl-gamma-D-glutamyl-meso-2,6-diaminopimelate => UDP-N-acetylmuramoyl-L-alanyl-D-glutamyl-6-carboxy-L-lysyl-D-alanyl-D-alanine. ATP + UDP-N-acetylmuramoyl-L-alanyl-gamma-D-glutamyl-meso-2,6-diaminopimelate + D-Alanyl-D-alanine <=> ADP + Orthophosphate + UDP-N-acetylmuramoyl-L-alanyl-D-glutamyl-6-carboxy-L-lysyl-D-alanyl-D-alanine (R04617, EC 6.3.2.10). Catalysed by Alr-MurF fusion protein: LZF87_04305; UDP-N-acetylmuramoyl-tripeptide--D-alanyl-D-alanine ligase: murF (LZF87_05770).
* L-Homoserine <=> L-Aspartate 4-semialdehyde. L-Homoserine + NAD+ <=> L-Aspartate 4-semialdehyde + NADH + H+ (R01773, EC 1.1.1.3). Catalysed by bifunctional aspartokinase / homoserine dehydrogenase 1: thrA.
* L-Homoserine <=> L-Aspartate 4-semialdehyde. L-Homoserine + NADP+ <=> L-Aspartate 4-semialdehyde + NADPH + H+ (R01775, EC 1.1.1.3). Catalysed by bifunctional aspartokinase / homoserine dehydrogenase 1: thrA.

Compounds on the reference map, across all species:
Acetyl-CoA; 2-Oxoglutarate; L-Lysine; L-Aspartate; L-Homoserine; 2-Oxoadipate; L-Aspartate 4-semialdehyde; N6-(L-1,3-Dicarboxypropyl)-L-lysine; LL-2,6-Diaminoheptanedioate; meso-2,6-Diaminoheptanedioate; L-2-Aminoadipate; (R)-2-Hydroxybutane-1,2,4-tricarboxylate; 4-Phospho-L-aspartate; L-2-Amino-6-oxoheptanedioate; 2,3,4,5-Tetrahydrodipicolinate; (Z)-But-1-ene-1,2,4-tricarboxylate; L-2-Aminoadipate 6-semialdehyde; N6-Acetyl-LL-2,6-diaminoheptanedioate; N-Succinyl-LL-2,6-diaminoheptanedioate; N-Succinyl-2-L-amino-6-oxoheptanedioate; UDP-N-acetylmuramoyl-L-alanyl-gamma-D-glutamyl-meso-2,6-diaminopimelate; UDP-N-acetylmuramoyl-L-alanyl-D-glutamyl-6-carboxy-L-lysyl-D-alanyl-D-alanine; alpha-Aminoadipoyl-S-acyl enzyme; N-Acetyl-L-2-amino-6-oxopimelate; L-2-Aminoadipate adenylate; Homoisocitrate; L-Pyrrolysine; LysW-gamma-L-alpha-aminoadipate; LysW-gamma-L-alpha-aminoadipyl 6-phosphate; LysW-gamma-L-alpha-aminoadipate 6-semialdehyde; LysW-gamma-L-lysine; (2S,4S)-4-Hydroxy-2,3,4,5-tetrahydrodipicolinate; (2R,3R)-3-Methylornithine; (2R,3R)-3-Methylornithinyl-N6-lysine; (2R,3R)-3-Methylglutamyl-5-semialdehyde-N6-lysine

This pathway is Lysine biosynthesis - Flavobacterium enshiense.
KEGG pathway feh00300
Class: Metabolism > Amino acid metabolism

Modules complete in this genome:
* Lysine biosynthesis, DAP aminotransferase pathway, aspartate => lysine (M00527)

Related pathways:
* Glycolysis / Gluconeogenesis; Citrate cycle (TCA cycle); Alanine, aspartate and glutamate metabolism; Glycine, serine and threonine metabolism; Lysine degradation; Peptidoglycan biosynthesis; Pyruvate metabolism
